A KEGG organism pathway
Organism: Rhodoferax sp. WC2427 (Prokaryotes > Bacteria > Betaproteobacteria > Rhodoferax)
Genes are placed on KEGG's reference pathway by orthology. The organism may not use every step.

Reactions:
* L-Tryptophan => L-Formylkynurenine. L-Tryptophan + Oxygen <=> L-Formylkynurenine (R00678, EC 1.13.11.11). Catalysed by tryptophan 2,3-dioxygenase: kynA (AB3G31_17300).
* L-Formylkynurenine => L-Kynurenine. L-Formylkynurenine + H2O <=> Formate + L-Kynurenine (R01959, EC 3.5.1.9). Catalysed by arylformamidase: kynB (AB3G31_17310).
* 3-Hydroxy-L-kynurenine => 3-Hydroxyanthranilate. 3-Hydroxy-L-kynurenine + H2O <=> 3-Hydroxyanthranilate + L-Alanine (R02668, EC 3.7.1.3). Catalysed by kynureninase: kynU (AB3G31_17305).
* 3-Hydroxyanthranilate => Cinnavalininate. 2 3-Hydroxyanthranilate + 4 Oxygen <=> Cinnavalininate + 2 Superoxide + 2 Hydrogen peroxide + 2 H+ (R02670, EC 1.11.1.21, 1.11.1.6). Catalysed by catalase: AB3G31_06165; catalase-peroxidase: katG (AB3G31_20445).
* 3-Indoleacetonitrile => Indole-3-acetate. 3-Indoleacetonitrile + 2 H2O <=> Indole-3-acetate + Ammonia (R03093, EC 3.5.5.1). Catalysed by nitrilase: AB3G31_11490.
* L-Formylkynurenine => Formylanthranilate. L-Formylkynurenine + H2O <=> Formylanthranilate + L-Alanine (R03936, EC 3.7.1.3). Catalysed by kynureninase: kynU.
* Formylanthranilate => Anthranilate. Formylanthranilate + H2O <=> Formate + Anthranilate (R00988, EC 3.5.1.9). Catalysed by arylformamidase: kynB.
* L-Kynurenine => Anthranilate. L-Kynurenine + H2O <=> Anthranilate + L-Alanine (R00987, EC 3.7.1.3). Catalysed by kynureninase: kynU.
* 2-Oxoadipate => Glutaryl-CoA. 2-Oxoadipate + CoA + NAD+ <=> Glutaryl-CoA + CO2 + NADH + H+ (R01933, EC 1.2.1.-). Catalysed by dihydrolipoyl dehydrogenase: lpdA (AB3G31_08195), lpdA (AB3G31_14465); 2-oxoglutarate dehydrogenase E2 component (dihydrolipoamide succinyltransferase): odhB (AB3G31_14470).
* Glutaryl-CoA => Crotonoyl-CoA. Glutaryl-CoA + Electron-transferring flavoprotein <=> Crotonoyl-CoA + Reduced electron-transferring flavoprotein + CO2 (R02488, EC 1.3.8.6). Catalysed by glutaryl-CoA dehydrogenase: AB3G31_15560.
* Crotonoyl-CoA => (S)-3-Hydroxybutanoyl-CoA. (S)-3-Hydroxybutanoyl-CoA <=> Crotonoyl-CoA + H2O (R03026, EC 4.2.1.17). Catalysed by enoyl-CoA hydratase: AB3G31_18415.
* Acetoacetyl-CoA => Acetyl-CoA. 2 Acetyl-CoA <=> CoA + Acetoacetyl-CoA (R00238, EC 2.3.1.9). Catalysed by acetyl-CoA C-acetyltransferase: AB3G31_05740, bktB (AB3G31_13825), AB3G31_17595, AB3G31_19020.
* 5-Hydroxy-N-formylkynurenine => 5-Hydroxykynurenine. 5-Hydroxy-N-formylkynurenine + H2O <=> 5-Hydroxykynurenine + Formate (R04911, EC 3.5.1.9). Catalysed by arylformamidase: kynB.

This pathway is Tryptophan metabolism - Rhodoferax sp. WC2427.
KEGG pathway rhof00380
Class: Metabolism > Amino acid metabolism
